Quorum sensing - Thiothrix winogradskyi
KEGG pathway twn02024
Organism: Thiothrix winogradskyi (Prokaryotes > Bacteria > other Gammaproteobacteria > Thiothrix)
The steps and any description are KEGG's general ones. This genome's genes are matched to them by orthology.
Class: Cellular Processes > Cellular community - prokaryotes

Quorum sensing (QS) is a regulatory system that allows bacteria to share information about cell density and adjust gene expression accordingly. All QS bacteria produce and release chemical signal molecules called autoinducers (AIs) that increase in concentration as a function of cell density. The most commonly studied AIs belong to one of the following three categories: acylated homoserine lactones, also referred to as AI-1, used by Gram-negative bacteria; peptide signals, used by Gram-positive bacteria; and AI-2, used by both Gram-negative and Gram-positive bacteria. QS can be divided into at least 4 steps: production of AIs by the bacterial cell; release of AIs, either actively or passively, into the surrounding environment; recognition of AIs by specific receptors; and leading to changes in gene regulation once they exceed a threshold concentration. The processes controlled by QS include virulence, competence, conjugation, antibiotic production, motility, sporulation, and biofilm formation.

Genes
* hfq (L2Y54_00460): RNA chaperone Hfq [K03666]
* trpE (L2Y54_19800): anthranilate synthase component I [K01657; EC 4.1.3.27]
* L2Y54_19810: aminodeoxychorismate/anthranilate synthase component II [K01658; EC 4.1.3.27]
* aroG (L2Y54_18155): 3-deoxy-7-phosphoheptulonate synthase AroG [K01626; EC 2.5.1.54]
* L2Y54_03440: response regulator [K07667]
* L2Y54_20415: response regulator [K07667]
* trbJ (L2Y54_16510): P-type conjugative transfer protein TrbJ [K20266]
* trbL (L2Y54_16515): P-type conjugative transfer protein TrbL [K07344]
* L2Y54_16960: branched-chain amino acid ABC transporter substrate-binding protein [K01999]
* L2Y54_16955: branched-chain amino acid ABC transporter permease [K01997]
* livM (L2Y54_16950): high-affinity branched-chain amino acid ABC transporter permease LivM [K01998]
* L2Y54_16945: ABC transporter ATP-binding protein [K01995]
* L2Y54_16940: ABC transporter ATP-binding protein [K01996]
* L2Y54_01390: AMP-binding protein [K01897; EC 6.2.1.3]
* ribD (L2Y54_15790): bifunctional diaminohydroxyphosphoribosylaminopyrimidine deaminase/5-amino-6-(5-phosphoribosylamino)uracil reductase RibD [K11752; EC 3.5.4.26, 1.1.1.193]
* L2Y54_16925: peptide ABC transporter substrate-binding protein [K15580]
* oppB (L2Y54_14895): oligopeptide ABC transporter permease OppB [K15581]
* L2Y54_14900: ABC transporter permease subunit [K15582]
* L2Y54_17085: ABC transporter ATP-binding protein [K15583]
* L2Y54_17235: ATP-binding cassette domain-containing protein [K10823]
* L2Y54_20865: peptide-binding protein [K02035]
* L2Y54_20485: ABC transporter permease [K02033]
* L2Y54_20480: ABC transporter permease [K02034]
* yidC (L2Y54_03915): membrane protein insertase YidC [K03217]
* L2Y54_11740: S8 family serine peptidase [K14645; EC 3.4.21.-]
* secE (L2Y54_07250): preprotein translocase subunit SecE [K03073]
* secG (L2Y54_11585): preprotein translocase subunit SecG [K03075]
* secY (L2Y54_07415): preprotein translocase subunit SecY [K03076]
* yajC (L2Y54_14400): preprotein translocase subunit YajC [K03210]
* secA (L2Y54_09130): preprotein translocase subunit SecA [K03070; EC 7.4.2.8]
* ftsY (L2Y54_20455): signal recognition particle-docking protein FtsY [K03110]
* secB (L2Y54_04875): protein-export chaperone SecB [K03071]
* ffh (L2Y54_09170): signal recognition particle protein [K03106; EC 3.6.5.4]
